One subsystem of 2025884.3 (emmamglass/ProbioticsAndWomensHealth), a genome-scale metabolic model of Aggregatibacter kilianii: 8 reactions and 10 genes.
The model file names no subsystems; reactions are grouped by the subsystem or pathway that their identifiers have in BiGG, VMH, KEGG or MetaCyc, so a group may be only a fragment of its pathway.
Gene identifiers with a prefix, such as aap:NT05HA_1320, appear to be sequence matches in KEGG and can belong to other species.

1. 3D-(3,5/4)-Trihydroxycyclohexane-1,2-Dione Acylhydrolase (Decyclizing), EC 3.7.1.-, 3.7.1.22
   5-Deoxy glucuronic acid + H+ -> DKDI + H2O  (cytosol)
   Genes: aap:NT05HA_1320

2. 1D-myo-Inositol 1-phosphate phosphohydrolase, EC 3.1.3.25
   Inositol 1-phosphate + H2O -> L-Inositol + Phosphate  (cytosol)
   Genes: aap:NT05HA_1198 or aap:NT05HA_1316

3. 1D-myo-Inositol 4-phosphate phosphohydrolase, EC 3.1.3.25
   Inositol 4-phosphate + H2O -> Phosphate + L-Inositol  (cytosol)
   Genes: aap:NT05HA_1198 or aap:NT05HA_1316

4. D-Chiro-Inositol:Nad+ Oxidoreductase, EC 1.1.1.18, 1.1.1.369
   (+)-chiro-inositol + NAD <-> (2R,3R,4S,5S,6R)-2,3,4,5,6-pentahydroxycyclohexanone + NADH + H+  (cytosol)
   Genes: eav:EH197_09605 or cpe:CPE0090 or aaz:ADJ80_10490

5. scyllo-inositol:NADP+ oxidoreductase, EC 1.1.1.-, 1.1.1.371
   scyllo-Inositol + NADP <-> NADPH + H+ + 2-Inosose  (cytosol)
   Genes: palb:EJC50_27530

6. 2,4,6/3,5-Pentahydroxycyclohexanone hydro-lyase, EC 4.2.1.44
   2-Inosose -> DKDI + H2O  (cytosol)
   Genes: aap:NT05HA_1321

7. ATP:5-dehydro-2-deoxy-D-gluconate 6-phosphotransferase, EC 2.7.1.92
   5-Dehydro-2-deoxy-D-gluconate + ATP <-> DKHP + ADP + H+  (cytosol)
   Genes: aap:NT05HA_1319

8. 5-Deoxy-Glucuranate Isomerase, EC 5.3.1.-
   5-Deoxy glucuronic acid <-> DKH  (cytosol)
   Genes: aap:NT05HA_1317

Subsystem: Inositol phosphate metabolism